DTTP biosynthesis in Pleomassaria siparia CBS 279.74

Class: Pyrimidine metabolism. Proteins placed by automatic annotation (unreviewed entries).

Member: thymidylate synthase (EC 2.1.1.45). Genes: K504DRAFT_499008 (A0A6G1KNM9)
  dUMP + (6R)-5,10-methylene-5,6,7,8-tetrahydrofolate = 7,8-dihydrofolate + dTMP [RHEA:12104]
